glycolipid desaturation

Organism: Cucumis sativus
Source: CucumberCyc enzyme list, placed on PMN pathways by enzyme name (computationally predicted pathway/genome database)

Identifier: PWY-782
Synonyms: fatty acid desaturation; polyunsaturated glycolipid biosynthesis
Pathway class: Glycolipid Biosynthesis
Linked pathways: 1-18:2-2-18:2-monogalactosyldiacylglycerol -> galactolipid biosynthesis I; 1-16:0-2-18:2-digalactosyldiacylglycerol -> galactolipid biosynthesis I; 1-18:1-2-16:0-digalactosyldiacylglycerol -> galactolipid biosynthesis I; 1-18:2-2-18:2-digalactosyldiacylglycerol -> galactolipid biosynthesis I; 1-18:1-2-16:0-monogalactosyldiacylglycerol -> galactolipid biosynthesis I
Evidence in the reference record: computational

Summary (from the reference record of this pathway):
Fatty acids constitute a major component of plant membranes in the form of glycerolipids, mainly phosphoglycerolipids and glycosylglycerolipids. The majority of them have C16 or C18 carbon chains and are attached to the sn-1 and sn-2 positions of the glycerol backbone. In Arabidopsis, the major fatty acids are C16:0, C16:1, C16:2, C16:3, C18:1, C18:2, and C18:3. Unsaturated fatty acids are significant to membrane functions such as photosynthesis and cold tolerance. C16:3 and C18:3 together make up more than 90% of the fatty acid content of monogalactosyldiacylglycerol (MGDG), a major glycosylglycerolipid of leaf chloroplast membranes. C18:1 is desaturated from C18:0 in the form of stearoyl-ACP (oleate biosynthesis I (plants)) and is subsequently incorporated into glycerolipids. The rest of the unsaturated fatty acids, C16:1, C16:2, C16:3, C18:2 and C18:3, on the other hand, are desaturated from C16:0 or C18:1 after C16:0 and C18:1 are incorporated into glycerolipids. These latter desaturation processes are catalyzed by membrane-bound fatty acid desaturases, and occur in chloroplasts and ER. Fatty acid desaturation is best studied in Arabidopsis using desaturase mutants. The depicted glycosylglyceride desaturation pathway illustrates the biosynthesis of 18:3-16:3-MGDG and 18:3-18:3-DGDG, the two most abundant glycosylglycerolipid found in chloroplast membranes. It is noteworthy that desaturation occurs on both sn-1 and sn-2 acyl chains, and that the order of the desaturation steps on one chain versus the other is not known. Here, all the possible steps are presented.

Reaction steps:
1. 1-18:1-2-16:0-monogalactosyldiacylglycerol + dioxygen + 2 reduced ferredoxin [iron-sulfur] cluster + 2 H+ => 1-18:2-2-16:0-monogalactosyldiacylglycerol + 2 H2O + 2 oxidized ferredoxin [iron-sulfur] cluster (EC 1.14.19.23; RXN-8294)
   no enzyme is linked to this step in the database
2. 1-18:2-2-16:0-monogalactosyldiacylglycerol + dioxygen + 2 reduced ferredoxin [iron-sulfur] cluster + 2 H+ => 1-18:3-2-16:0-monogalactosyldiacylglycerol + 2 H2O + 2 oxidized ferredoxin [iron-sulfur] cluster (EC 1.14.19.35; RXN-8295)
   no enzyme is linked to this step in the database
3. 1-18:3-2-16:0-monogalactosyldiacylglycerol + dioxygen + 2 reduced ferredoxin [iron-sulfur] cluster + 2 H+ => 1-18:3-2-16:1-monogalactosyldiacylglycerol + 2 H2O + 2 oxidized ferredoxin [iron-sulfur] cluster (EC 1.14.19.42; RXN-8307)
   enzyme: 1-18:3-2-16:0-monogalactosyldiacylglycerol desaturase, encoded by Cucsa.338550, Cucsa.096270, Cucsa.096280, Cucsa.096290, Cucsa.388590, Cucsa.388600, Cucsa.096300, Cucsa.096310, Cucsa.096320, Cucsa.096330, Cucsa.096340, Cucsa.096350, Cucsa.399180, Cucsa.036060, Cucsa.036080
4. 1-18:2-2-16:0-monogalactosyldiacylglycerol + dioxygen + 2 reduced ferredoxin [iron-sulfur] cluster + 2 H+ => 1-18:2-2-16:1-monogalactosyldiacylglycerol + 2 H2O + 2 oxidized ferredoxin [iron-sulfur] cluster (EC 1.14.19.42; RXN-8304)
   enzyme: 1-18:2-2-16:0-monogalactosyldiacylglycerol desaturase, encoded by Cucsa.338550, Cucsa.096270, Cucsa.096280, Cucsa.096290, Cucsa.388590, Cucsa.388600, Cucsa.096300, Cucsa.096310, Cucsa.096320, Cucsa.096330, Cucsa.096340, Cucsa.096350, Cucsa.399180, Cucsa.036060, Cucsa.036080
   follows step 1
5. 1-18:1-2-16:0-monogalactosyldiacylglycerol + dioxygen + 2 reduced ferredoxin [iron-sulfur] cluster + 2 H+ => 1-18:1-2-16:1-monogalactosyldiacylglycerol + 2 H2O + 2 oxidized ferredoxin [iron-sulfur] cluster (EC 1.14.19.42; RXN-1728)
   enzyme: 1-18:1-2-16:0-monogalactosyldiacylglycerol desaturase, encoded by Cucsa.338550, Cucsa.096270, Cucsa.096280, Cucsa.096290, Cucsa.388590, Cucsa.388600, Cucsa.096300, Cucsa.096310, Cucsa.096320, Cucsa.096330, Cucsa.096340, Cucsa.096350, Cucsa.399180, Cucsa.036060, Cucsa.036080
6. 1-18:1-2-16:1-monogalactosyldiacylglycerol + dioxygen + 2 reduced ferredoxin [iron-sulfur] cluster + 2 H+ => 1-18:2-2-16:1-monogalactosyldiacylglycerol + 2 H2O + 2 oxidized ferredoxin [iron-sulfur] cluster (EC 1.14.19.23; RXN-8296)
   no enzyme is linked to this step in the database
7. 1-18:2-2-16:1-monogalactosyldiacylglycerol + dioxygen + 2 reduced ferredoxin [iron-sulfur] cluster + 2 H+ => 1-18:3-2-16:1-monogalactosyldiacylglycerol + 2 H2O + 2 oxidized ferredoxin [iron-sulfur] cluster (EC 1.14.19.35; RXN-8297)
   no enzyme is linked to this step in the database
   follows step 4
8. 1-18:3-2-16:1-monogalactosyldiacylglycerol + dioxygen + 2 reduced ferredoxin [iron-sulfur] cluster + 2 H+ => 1-18:3-2-16:2-monogalactosyldiacylglycerol + 2 H2O + 2 oxidized ferredoxin [iron-sulfur] cluster (EC 1.14.19.23; RXN-8308)
   no enzyme is linked to this step in the database
   follows step 3
9. 1-18:1-2-16:1-monogalactosyldiacylglycerol + dioxygen + 2 reduced ferredoxin [iron-sulfur] cluster + 2 H+ => 1-18:1-2-16:2-monogalactosyldiacylglycerol + 2 H2O + 2 oxidized ferredoxin [iron-sulfur] cluster (EC 1.14.19.23; RXN-8302)
   no enzyme is linked to this step in the database
   follows step 5
10. 1-18:1-2-16:2-monogalactosyldiacylglycerol + dioxygen + 2 reduced ferredoxin [iron-sulfur] cluster + 2 H+ => 1-18:2-2-16:2-monogalactosyldiacylglycerol + 2 H2O + 2 oxidized ferredoxin [iron-sulfur] cluster (EC 1.14.19.23; RXN-8298)
   no enzyme is linked to this step in the database
11. 1-18:2-2-16:2-monogalactosyldiacylglycerol + dioxygen + 2 reduced ferredoxin [iron-sulfur] cluster + 2 H+ => 1-18:3-2-16:2-monogalactosyldiacylglycerol + 2 H2O + 2 oxidized ferredoxin [iron-sulfur] cluster (EC 1.14.19.35; RXN-8299)
   no enzyme is linked to this step in the database
12. 1-18:3-2-16:2-monogalactosyldiacylglycerol + dioxygen + 2 reduced ferredoxin [iron-sulfur] cluster + 2 H+ => 1-18:3-2-16:3-monogalactosyldiacylglycerol + 2 H2O + 2 oxidized ferredoxin [iron-sulfur] cluster (EC 1.14.19.35; RXN-8309)
   no enzyme is linked to this step in the database
   follows step 8
13. 1-18:1-2-16:2-monogalactosyldiacylglycerol + dioxygen + 2 reduced ferredoxin [iron-sulfur] cluster + 2 H+ => 1-18:1-2-16:3-monogalactosyldiacylglycerol + 2 H2O + 2 oxidized ferredoxin [iron-sulfur] cluster (EC 1.14.19.35; RXN-8303)
   no enzyme is linked to this step in the database
   follows step 9
14. 1-18:1-2-16:3-monogalactosyldiacylglycerol + dioxygen + 2 reduced ferredoxin [iron-sulfur] cluster + 2 H+ => 1-18:2-2-16:3-monogalactosyldiacylglycerol + 2 H2O + 2 oxidized ferredoxin [iron-sulfur] cluster (EC 1.14.19.23; RXN-8300)
   no enzyme is linked to this step in the database
15. 1-18:2-2-16:1-monogalactosyldiacylglycerol + dioxygen + 2 reduced ferredoxin [iron-sulfur] cluster + 2 H+ => 1-18:2-2-16:2-monogalactosyldiacylglycerol + 2 H2O + 2 oxidized ferredoxin [iron-sulfur] cluster (EC 1.14.19.23; RXN-8305)
   no enzyme is linked to this step in the database
   follows step 4
16. 1-18:2-2-16:2-monogalactosyldiacylglycerol + dioxygen + 2 reduced ferredoxin [iron-sulfur] cluster + 2 H+ => 1-18:2-2-16:3-monogalactosyldiacylglycerol + 2 H2O + 2 oxidized ferredoxin [iron-sulfur] cluster (EC 1.14.19.35; RXN-8306)
   no enzyme is linked to this step in the database
   follows step 10
17. 1-18:2-2-16:3-monogalactosyldiacylglycerol + dioxygen + 2 reduced ferredoxin [iron-sulfur] cluster + 2 H+ => 1-18:3-2-16:3-monogalactosyldiacylglycerol + 2 H2O + 2 oxidized ferredoxin [iron-sulfur] cluster (EC 1.14.19.35; RXN-8301)
   no enzyme is linked to this step in the database
   follows step 14
18. 1-18:2-2-18:2-monogalactosyldiacylglycerol + dioxygen + 2 reduced ferredoxin [iron-sulfur] cluster + 2 H+ => 1-18:3-2-18:2-monogalactosyldiacylglycerol + 2 H2O + 2 oxidized ferredoxin [iron-sulfur] cluster (EC 1.14.19.35; RXN-8366)
   no enzyme is linked to this step in the database
19. 1-18:3-2-18:2-monogalactosyldiacylglycerol + dioxygen + 2 reduced ferredoxin [iron-sulfur] cluster + 2 H+ => 1-18:3-2-18:3-monogalactosyldiacylglycerol + 2 H2O + 2 oxidized ferredoxin [iron-sulfur] cluster (EC 1.14.99.35; RXN-8369)
   no enzyme is linked to this step in the database
20. 1-18:2-2-18:2-monogalactosyldiacylglycerol + dioxygen + 2 reduced ferredoxin [iron-sulfur] cluster + 2 H+ => 1-18:2-2-18:3-monogalactosyldiacylglycerol + 2 H2O + 2 oxidized ferredoxin [iron-sulfur] cluster (EC 1.14.19.35; RXN-8367)
   no enzyme is linked to this step in the database
21. 1-18:2-2-18:3-monogalactosyldiacylglycerol + dioxygen + 2 reduced ferredoxin [iron-sulfur] cluster + 2 H+ => 1-18:3-2-18:3-monogalactosyldiacylglycerol + 2 H2O + 2 oxidized ferredoxin [iron-sulfur] cluster (EC 1.14.19.35; RXN-8368)
   no enzyme is linked to this step in the database
22. 1-18:1-2-16:0-digalactosyldiacylglycerol + dioxygen + 2 reduced ferredoxin [iron-sulfur] cluster + 2 H+ => 1-18:2-2-16:0-digalactosyldiacylglycerol + 2 H2O + 2 oxidized ferredoxin [iron-sulfur] cluster (EC 1.14.19.23; RXN-8363)
   no enzyme is linked to this step in the database
23. 1-18:2-2-16:0-digalactosyldiacylglycerol + dioxygen + a reduced two electron carrier => 1-18:3-2-16:0-digalactosyldiacylglycerol + 2 H2O + an oxidized electron carrier (EC 1.14.19.35; RXN-8364)
   no enzyme is linked to this step in the database
24. 1-18:2-2-18:2-digalactosyldiacylglycerol + dioxygen + 2 reduced ferredoxin [iron-sulfur] cluster + 2 H+ => 1-18:2-2-18:3-digalactosyldiacylglycerol + 2 H2O + 2 oxidized ferredoxin [iron-sulfur] cluster (EC 1.14.19.35; RXN-8313)
   no enzyme is linked to this step in the database
25. 1-18:2-2-18:3-digalactosyldiacylglycerol + dioxygen + 2 reduced ferredoxin [iron-sulfur] cluster + 2 H+ => 1-18:3-2-18:3-digalactosyldiacylglycerol + 2 H2O + 2 oxidized ferredoxin [iron-sulfur] cluster (EC 1.14.19.35; RXN-8314)
   no enzyme is linked to this step in the database
26. 1-18:2-2-18:2-digalactosyldiacylglycerol + dioxygen + 2 reduced ferredoxin [iron-sulfur] cluster + 2 H+ => 1-18:3-2-18:2-digalactosyldiacylglycerol + 2 H2O + 2 oxidized ferredoxin [iron-sulfur] cluster (EC 1.14.19.35; RXN-8310)
   no enzyme is linked to this step in the database
27. 1-18:3-2-18:2-digalactosyldiacylglycerol + dioxygen + 2 reduced ferredoxin [iron-sulfur] cluster + 2 H+ => 1-18:3-2-18:3-digalactosyldiacylglycerol + 2 H2O + 2 oxidized ferredoxin [iron-sulfur] cluster (EC 1.14.19.35; RXN-8311)
   no enzyme is linked to this step in the database
28. 1-16:0-2-18:2-digalactosyldiacylglycerol + dioxygen + 2 reduced ferredoxin [iron-sulfur] cluster + 2 H+ => 1-16:0-2-18:3-digalactosyldiacylglycerol + 2 H2O + 2 oxidized ferredoxin [iron-sulfur] cluster (EC 1.14.19.35; RXN-8365)
   no enzyme is linked to this step in the database

Genes (15): Cucsa.338550, Cucsa.096270, Cucsa.096280, Cucsa.096290, Cucsa.388590, Cucsa.388600, Cucsa.096300, Cucsa.096310, Cucsa.096320, Cucsa.096330, Cucsa.096340, Cucsa.096350, Cucsa.399180, Cucsa.036060, Cucsa.036080
